Organism: Enterococcus ratti. Proteins placed by automatic annotation (unreviewed entries).

Sub-pathway: L-cysteine from L-serine
Step 1 of 2: serine O-acetyltransferase (EC 2.3.1.30). Genes: RV14_GL000956 (A0A1L8WSD2)
  L-serine + acetyl-CoA = O-acetyl-L-serine + CoA [RHEA:24560]
Step 2 of 2: cysteine synthase (EC 2.5.1.47). Genes: RV14_GL000052 (A0A1L8WS80)
  O-acetyl-L-serine + hydrogen sulfide = L-cysteine + acetate [RHEA:14829]

Pathway: L-cysteine biosynthesis (amino-acid biosynthesis) in Enterococcus ratti.
